Murein Recycling in Xanthomonas translucens pv undulosa Xtu 4699
Subsystem of EMBL GEMs Xanthomonas translucens pv undulosa Xtu 4699, a genome-scale metabolic model of Xanthomonas translucens pv undulosa Xtu 4699. It holds 24 reactions and 18 genes.
The model file names no subsystems; reactions are grouped by the subsystem or pathway that their identifiers have in BiGG, VMH, KEGG or MetaCyc, so a group may be only a fragment of its pathway.

reaction | equation | compartment | EC | gene rule | PMID
Murein D,D-endopeptidase (murein4px4px4p) (periplasm) | H2O + Three disacharide linked murein units (tetrapeptide crosslinked tetrapeptide (A2pm->D-ala) & tetrapeptide corsslinked tetrapeptide (A2pm->D-ala)) (middle of chain) -> Three disacharide linked murein units (tetrapeptide crosslinked tetrapeptide (A2pm->D-ala), one uncrosslinked tetrapaptide) (middle of chain) | periplasm | - | - | -
Murein lytic transglycosylase (murein4px4p4p) (periplasm) | Three disacharide linked murein units (tetrapeptide crosslinked tetrapeptide (A2pm->D-ala), one uncrosslinked tetrapaptide) (middle of chain) -> N-Acetyl-D-glucosamine(anhydrous)N-Acetylmuramyl-tetrapeptide + Two disacharide linked murein units, tetrapeptide corsslinked tetrapeptide (A2pm->D-ala) (middle of chain) | periplasm | - | WP_038237176.1 or WP_047324542.1 or WP_047325030.1 or WP_047325272.1 | -
GlcNAc-anhMurNAc tetrapeptide transport in via proton symport (periplasm) | N-Acetyl-D-glucosamine(anhydrous)N-Acetylmuramyl-tetrapeptide [periplasm] + H+ [periplasm] -> N-Acetyl-D-glucosamine(anhydrous)N-Acetylmuramyl-tetrapeptide [cytosol] + H+ [cytosol] | several | - | WP_047324466.1 | -
N-Acetyl-D-glucosamine(anhydrous)N-Acetylmuramyl-tetrapeptide amidase | N-Acetyl-D-glucosamine(anhydrous)N-Acetylmuramyl-tetrapeptide + H2O -> L-alanine-D-glutamate-meso-2,6-diaminoheptanedioate-D-alanine + N-Acetyl-D-glucosamine(anhydrous)N-Acetylmuramic acid | cytosol | - | WP_047325525.1 | -
UDP-N-acetylmuramate:L-alanyl-gamma-D-glutamyl-meso-diaminopimelate-D-alanine ligase | L-alanine-D-glutamate-meso-2,6-diaminoheptanedioate-D-alanine + ATP + UDP-N-acetylmuramate -> ADP + H+ + Phosphate + UDP-N-acetylmuramoyl-L-alanyl-D-gamma-glutamyl-meso-2,6-diaminopimelate-D-alanine | cytosol | - | WP_003467333.1 | -
UDP-N-acetylmuramoyl-L-alanyl-D-gamma-glutamyl-meso-2,6-diaminopimelate-D-alanine L,D-carboxypeptidase | H2O + UDP-N-acetylmuramoyl-L-alanyl-D-gamma-glutamyl-meso-2,6-diaminopimelate-D-alanine -> D-Alanine + UDP-N-acetylmuramoyl-L-alanyl-D-gamma-glutamyl-meso-2,6-diaminopimelate | cytosol | - | - | -
N-Acetyl-D-glucosamine(anhydrous)N-Acetylmuramyl beta -1,4-N-acetylglucosaminidase | N-Acetyl-D-glucosamine(anhydrous)N-Acetylmuramic acid + H2O -> N-Acetyl-D-glucosamine + 1,6-anhydrous-N-Acetylmuramate | cytosol | - | WP_004426417.1 | -
N-acetylglucosamine kinase | N-Acetyl-D-glucosamine + ATP -> N-Acetyl-D-glucosamine 6-phosphate + ADP + H+ | cytosol | 2.7.1.59 | - | -
1,6-anhydrous-N-Acetylmuramate kinase | 1,6-anhydrous-N-Acetylmuramate + ATP + H2O -> N-acetylmuramate 6-phosphate + ADP + H+ | cytosol | - | WP_047324467.1 | -
N-Acetyl-D-glucosamine(anhydrous)N-Acetylmuramyl-tetrapeptide beta -1,4-N-acetylglucosaminidase | N-Acetyl-D-glucosamine(anhydrous)N-Acetylmuramyl-tetrapeptide + H2O -> N-Acetyl-D-glucosamine + 1,6-anhydrous-N-Acetylmuramyl-tetrapeptide | cytosol | - | WP_004426417.1 | -
Anhydrous-N-Acetylmuramyl-tetrapeptide amidase | 1,6-anhydrous-N-Acetylmuramyl-tetrapeptide + H2O -> L-alanine-D-glutamate-meso-2,6-diaminoheptanedioate-D-alanine + 1,6-anhydrous-N-Acetylmuramate | cytosol | - | WP_047325525.1 | -
Murein D,D-endopeptidase (murein4px4p) (periplasm) | H2O + Two disacharide linked murein units, tetrapeptide corsslinked tetrapeptide (A2pm->D-ala) (middle of chain) -> Two linked disacharide tetrapeptide murein units (uncrosslinked, middle of chain) | periplasm | - | - | -
Murein lytic transglycosylase (murein4p4p) (periplasm) | Two linked disacharide tetrapeptide murein units (uncrosslinked, middle of chain) -> 2 N-Acetyl-D-glucosamine(anhydrous)N-Acetylmuramyl-tetrapeptide | periplasm | - | WP_038237176.1 or WP_047324542.1 or WP_047325030.1 or WP_047325272.1 | -
Murein L,D-endopeptidase (murein5px3p) (periplasm) | H2O + Two disacharide linked murein units, pentapeptide corsslinked tripeptide (A2pm->A2pm) (middle of chain) -> Two linked disacharide pentapeptide and tripeptide murein units (uncrosslinked, middle of chain) | periplasm | - | WP_003465503.1 or WP_003469992.1 or WP_038236501.1 or WP_047324411.1 or WP_047324471.1 or WP_047324495.1 or WP_080964790.1 | -
Murein lytic transglycosylase (murein4p3p) (periplasm) | Two linked disacharide tetrapeptide and tripeptide murein units (uncrosslinked, middle of chain) -> N-Acetyl-D-glucosamine(anhydrous)N-Acetylmuramyl-tripeptide + N-Acetyl-D-glucosamine(anhydrous)N-Acetylmuramyl-tetrapeptide | periplasm | - | WP_038237176.1 or WP_047324542.1 or WP_047325030.1 or WP_047325272.1 | -
N-Acetyl-D-glucosamine(anhydrous)N-Acetylmuramyl-tripeptide amidase (periplasm) | N-Acetyl-D-glucosamine(anhydrous)N-Acetylmuramyl-tripeptide + H2O -> L-alanine-D-glutamate-meso-2,6-diaminoheptanedioate + N-Acetyl-D-glucosamine(anhydrous)N-Acetylmuramic acid | periplasm | - | WP_003470169.1 or WP_047324816.1 | -
Tripeptide (LalaDgluMdap) transport via ABC system (periplasm) | ATP [cytosol] + H2O [cytosol] + L-alanine-D-glutamate-meso-2,6-diaminoheptanedioate [periplasm] -> L-alanine-D-glutamate-meso-2,6-diaminoheptanedioate [cytosol] + ADP [cytosol] + H+ [cytosol] + Phosphate [cytosol] | several | - | - | -
UDP-N-acetylmuramate:L-alanyl-gamma-D-glutamyl-meso-diaminopimelate ligase | L-alanine-D-glutamate-meso-2,6-diaminoheptanedioate + ATP + UDP-N-acetylmuramate -> ADP + H+ + Phosphate + UDP-N-acetylmuramoyl-L-alanyl-D-gamma-glutamyl-meso-2,6-diaminopimelate | cytosol | - | WP_003467333.1 | -
GlcNAc-anhMurNAc transport in via proton symport (periplasm) | N-Acetyl-D-glucosamine(anhydrous)N-Acetylmuramic acid [periplasm] + H+ [periplasm] -> N-Acetyl-D-glucosamine(anhydrous)N-Acetylmuramic acid [cytosol] + H+ [cytosol] | several | - | WP_047324466.1 | -
GlcNAc-anhMurNAc tripeptide transport in via proton symport (periplasm) | N-Acetyl-D-glucosamine(anhydrous)N-Acetylmuramyl-tripeptide [periplasm] + H+ [periplasm] -> N-Acetyl-D-glucosamine(anhydrous)N-Acetylmuramyl-tripeptide [cytosol] + H+ [cytosol] | several | - | WP_047324466.1 | -
N-Acetyl-D-glucosamine(anhydrous)N-Acetylmuramyl-tripeptide amidase | N-Acetyl-D-glucosamine(anhydrous)N-Acetylmuramyl-tripeptide + H2O -> L-alanine-D-glutamate-meso-2,6-diaminoheptanedioate + N-Acetyl-D-glucosamine(anhydrous)N-Acetylmuramic acid | cytosol | - | WP_047325525.1 | -
N-Acetyl-D-glucosamine(anhydrous)N-Acetylmuramyl-tripeptide beta -1,4-N-acetylglucosaminidase | N-Acetyl-D-glucosamine(anhydrous)N-Acetylmuramyl-tripeptide + H2O -> N-Acetyl-D-glucosamine + 1,6-anhydrous-N-Acetylmuramyl-tripeptide | cytosol | - | WP_004426417.1 | -
Anhydrous-N-Acetylmuramyl-tripeptide amidase | 1,6-anhydrous-N-Acetylmuramyl-tripeptide + H2O -> L-alanine-D-glutamate-meso-2,6-diaminoheptanedioate + 1,6-anhydrous-N-Acetylmuramate | cytosol | - | WP_047325525.1 | -
Murein lytic transglycosylase (murein3p3p) (periplasm) | Two linked disacharide tripeptide murein units (uncrosslinked, middle of chain) -> 2 N-Acetyl-D-glucosamine(anhydrous)N-Acetylmuramyl-tripeptide | periplasm | - | WP_038237176.1 or WP_047324542.1 or WP_047325030.1 or WP_047325272.1 | -